# RNA processing > pre-mRNA splicing > U2-type-intron-specific major spliceosome > U2 small nuclear ribonucleoprotein particle (snRNP) > splicing factor 3B complex > component SF3B6

Organism: Asparagus officinalis
Source: MapMan bin assignment (PLAZA 5.0)

Genes assigned to this bin (1):
- evm.TU.AsparagusV1_08.3055.V1.1

Identifier: 16.2.1.2.4.6
Parent bin: RNA processing > pre-mRNA splicing > U2-type-intron-specific major spliceosome > U2 small nuclear ribonucleoprotein particle (snRNP) > splicing factor 3B complex
